A KEGG organism pathway
Organism: Aminipila butyrica (Prokaryotes > Bacteria > Clostridia > Aminipila)
The steps and any description are KEGG's general ones. This genome's genes are matched to them by orthology.

Reactions
* 2,4-Diamino-6-nitrotoluene <=> 2,4-Diamino-6-hydroxylaminotoluene (R08034, EC 1.2.7.1, 1.2.7.4). Catalysed by pyruvate ferredoxin oxidoreductase alpha subunit: porA (Ami103574_10490); pyruvate ferredoxin oxidoreductase beta subunit: Ami103574_10485; pyruvate ferredoxin oxidoreductase delta subunit: Ami103574_10495; pyruvate ferredoxin oxidoreductase gamma subunit: Ami103574_10500; anaerobic carbon-monoxide dehydrogenase iron sulfur subunit: Ami103574_09480; anaerobic carbon-monoxide dehydrogenase catalytic subunit: cooS (Ami103574_08595), Ami103574_09485.

Compounds on the reference map, across all species
4-Cresol; (S)-Methylmalonate semialdehyde; 2,4-Dinitrotoluene; 2,4-Diaminotoluene; Trinitrotoluene; 4-Hydroxylamino-2,6-dinitrotoluene; 2-Hydroxylamino-4,6-dinitrotoluene; 4-Amino-2,6-dinitrotoluene; 2-Amino-4,6-dinitrotoluene; 2,4-Diamino-6-nitrotoluene; 2,6-Diamino-4-nitrotoluene; 2-Amino-4-nitrotoluene; 2,4-Diamino-6-hydroxylaminotoluene; 2,4,6-Triaminotoluene; 2,4,6-Trihydroxytoluene; 2,4-Dihydroxylamino-6-nitrotoluene; 4-Amino-2-hydroxylamino-6-nitrotoluene; 4,4',6,6'-Tetranitro-2,2'-azoxytoluene; 2,4',6,6'-Tetranitro-2',4-azoxytoluene; 2,2',6,6'-Tetranitro-4,4'-azoxytoluene; 2-Amino-5-hydroxyl-4-hydroxylamino-6-nitrotoluene; 4-Acetamido-2-amino-6-nitrotoluene; 4-Methyl-5-nitrocatechol; 2-Hydroxy-5-methylquinone; 2,4,5-Trihydroxytoluene; cis,cis-2,4-Dihydroxy-5-methyl-6-oxo-2,4-hexadienoate; 4-Amino-2-nitrotoluene

Name of this pathway: Nitrotoluene degradation - Aminipila butyrica
KEGG pathway abut00633
Class: Metabolism > Xenobiotics biodegradation and metabolism

Related pathways
* Valine, leucine and isoleucine degradation
